L-proline biosynthesis in Arthrobacter psychrolactophilus

Class: Amino-acid biosynthesis. Proteins placed by automatic annotation (unreviewed entries).

Sub-pathway: L-glutamate 5-semialdehyde from L-glutamate
Step 1 of 2: glutamate 5-kinase (EC 2.7.2.11). Genes: proB (CVS30_11555, A0A2V5JKS2)
  L-glutamate + ATP = L-glutamyl 5-phosphate + ADP [RHEA:14877]
Step 2 of 2: glutamate-5-semialdehyde dehydrogenase (EC 1.2.1.41). Genes: proA (CVS30_11550, A0A2V5INP7)
  L-glutamate 5-semialdehyde + phosphate + NADP(+) = L-glutamyl 5-phosphate + NADPH + H(+) [RHEA:19541]

Sub-pathway: L-proline from L-glutamate 5-semialdehyde
Step 1 of 1: pyrroline-5-carboxylate reductase (EC 1.5.1.2). Genes: proC (CVS30_07130, A0A2V5JGU1)
  L-proline + NAD(+) = (S)-1-pyrroline-5-carboxylate + NADH + 2 H(+) [RHEA:14105]
  L-proline + NADP(+) = (S)-1-pyrroline-5-carboxylate + NADPH + 2 H(+) [RHEA:14109]
